# Methanobacterium petrolearium NBRC 105198

Carbohydrate-active enzymes of this genome, by CAZy family (locus or protein name [GenBank protein]).
Taxonomy ID: 710190
Lineage: cellular organisms; Archaea; Methanobacteriati; Methanobacteriota; Methanomada group; Methanobacteria; Methanobacteriales; Methanobacteriaceae; Methanobacterium
GlycosylTransferases (GT) in 45 proteins; Polysaccharide Lyases (PL) in 1 proteins

GT1
  GCM10025861_23260 [BDZ71809.1]
  GCM10025861_21960 [BDZ71679.1]
GT2
  GCM10025861_20480 [BDZ71531.1]
  GCM10025861_23410 (fragment) [BDZ71824.1]
  GCM10025861_23390 (fragment) [BDZ71822.1]
  GCM10025861_23330 (DmT) [BDZ71816.1]
  GCM10025861_23400 (fragment) [BDZ71823.1]
  GCM10025861_21980 (fragment) [BDZ71681.1]
  GCM10025861_17920 [BDZ71275.1]
  GCM10025861_21990 (fragment) [BDZ71682.1]
  GCM10025861_17950 [BDZ71278.1]
  GCM10025861_26200 [BDZ72103.1]
  GCM10025861_22190 [BDZ71702.1]
  GCM10025861_26090 [BDZ72092.1]
  GCM10025861_08600 [BDZ70343.1]
  GCM10025861_16080 [BDZ71091.1]
  GCM10025861_23420 (fragment) [BDZ71825.1]
  GCM10025861_20300 [BDZ71513.1]
GT2+GT1
  GCM10025861_25890 [BDZ72072.1]
GT4
  GCM10025861_21970 [BDZ71680.1]
  GCM10025861_21630 (fragment) [BDZ71646.1]
  GCM10025861_20340 [BDZ71517.1]
  GCM10025861_21610 [BDZ71644.1]
  GCM10025861_20460 (fragment) [BDZ71529.1]
  GCM10025861_21620 (fragment) [BDZ71645.1]
  GCM10025861_16140 (fragment) [BDZ71097.1]
  GCM10025861_21900 (fragment) [BDZ71673.1]
  GCM10025861_21650 (fragment) [BDZ71648.1]
  GCM10025861_17900 (fragment) [BDZ71273.1]
  GCM10025861_23440 (BshA) [BDZ71827.1]
  GCM10025861_20470 (fragment) [BDZ71530.1]
  GCM10025861_21660 (fragment) [BDZ71649.1]
  GCM10025861_17860 (fragment) [BDZ71269.1]
  GCM10025861_17890 (fragment) [BDZ71272.1]
GT8+GT2
  GCM10025861_26170 [BDZ72100.1]
GT20
  GCM10025861_15410 [BDZ71024.1]
  GCM10025861_15430 [BDZ71026.1]
GT28
  GCM10025861_10060 [BDZ70489.1]
GT66
  GCM10025861_26580 (fragment) [BDZ72141.1]
  GCM10025861_26590 (fragment) [BDZ72142.1]
  GCM10025861_23310 [BDZ71814.1]
GT81
  GCM10025861_05220 (fragment) [BDZ70005.1]
  GCM10025861_05230 (fragment) [BDZ70006.1]
PL9
  GCM10025861_25800 [BDZ72063.1]